A pathway in Equus caballus.

How the pathway is wired (the order is not curated; it follows the arrows of the diagram):
1. HTT -| EGF
2. HTT stimulates Glutamate
3. HTT -| BDNF
4. HTT stimulates (MAPK1, MAPK3)
5. EGF -> EGFR
6. EGFR -> HRAS
7. HRAS -> RAF1
8. RAF1 -> (MAP2K1, MAP2K2)
9. (MAP2K1, MAP2K2) -> (MAPK1, MAPK3)
10. (MAPK1, MAPK3) -> RPS6KA5
11. (MAPK1, MAPK3) -> (CREB1, ELK1)
12. (MAPK1, MAPK3) -> (CASP7, CASP3)
13. Glutamate -> GRM1
14. GRM1 -> RAF1
15. BDNF -> NTRK2
16. NTRK2 -> HRAS

Members (17): CREB1, CASP7, HRAS, CASP3, NTRK2, RPS6KA5, GRM1, ELK1, MAPK1, BDNF, HTT, EGF, EGFR, RAF1, MAP2K1, MAP2K2, MAPK3

Compounds: Glutamate

This is the pathway: ERK pathway in Huntington's disease
Equus caballus pathway, WikiPathways WP3853
This pathway was inferred from Homo sapiens pathway WP3853.gpml (WP3853_r141601) with a 100.0% conversion rate.
Classified as: Huntington's disease; Huntington's disease pathway; signaling pathway; disease pathway

This ERK pathway is implicated in Huntington's disease. The ligands BDNF, EGF, and Glu bind to their respective receptors (TrkB, EGFR, mGluR) and start a signal transduction pathway starting with RAS and RAF1, which leads to the stimulation of MEK then ERK. ERK promotes function of MSK1 (a downstream kinase), ElK1 and CREB (transcription factors), and caspases 3/7 (apoptotic molecules). These downstream targets are implicated in producing the effects of Huntington's disease at the cellular level. This pathway is based on Figure 1 from Bodai et al.

Proteins on this pathway have targeted assays available via the CPTAC Assay Portal

Diagram labels: Ligands; Receptors; Signal transducers; Downstream targets; Downstream kinases; Transcription factors; Apoptotic molecules
Notes on components:
- HTT: mutant Huntingtin
References:
- Bodai L et al. (2012) A novel target for Huntington's disease: ERK at the crossroads of signaling. The ERK signaling pathway is implicated in Huntington's disease and its upregulation ameliorates pathology. Bioessays. PMID 22334892